# Lj1g3v1676630 targets

Organism: Lotus japonicus
Source: PlantRegMap
Method: promoter motif matches that lie in conserved elements or pass the FunTFBS conservation filter

Targets with a functional binding site (FunTFBS) (247):
Lj0g3v0007369, Lj0g3v0015429, Lj0g3v0015439, Lj0g3v0016479, Lj0g3v0018279, Lj0g3v0018969, Lj0g3v0019819, Lj0g3v0022019, Lj0g3v0045259, Lj0g3v0057409, Lj0g3v0058029, Lj0g3v0059319, Lj0g3v0059619, Lj0g3v0059759, Lj0g3v0061609, Lj0g3v0069959, Lj0g3v0071089, Lj0g3v0072879, Lj0g3v0074219, Lj0g3v0077679, Lj0g3v0077919, Lj0g3v0083629, Lj0g3v0084749, Lj0g3v0091589, Lj0g3v0092349,
Lj0g3v0097639, Lj0g3v0101539, Lj0g3v0113689, Lj0g3v0113699, Lj0g3v0125829, Lj0g3v0125839, Lj0g3v0131879, Lj0g3v0139049, Lj0g3v0139209, Lj0g3v0139779, Lj0g3v0143189, Lj0g3v0148209, Lj0g3v0151539, Lj0g3v0151969, Lj0g3v0154669, Lj0g3v0156999, Lj0g3v0158299, Lj0g3v0158309, Lj0g3v0162109, Lj0g3v0163949, Lj0g3v0164779, Lj0g3v0167389, Lj0g3v0168049, Lj0g3v0169719, Lj0g3v0179469,
Lj0g3v0180499, Lj0g3v0193909, Lj0g3v0194799, Lj0g3v0207729, Lj0g3v0211569, Lj0g3v0221169, Lj0g3v0225359, Lj0g3v0229159, Lj0g3v0231079, Lj0g3v0236009, Lj0g3v0240869, Lj0g3v0241179, Lj0g3v0241199, Lj0g3v0250139, Lj0g3v0252289, Lj0g3v0252299, Lj0g3v0258049, Lj0g3v0258489, Lj0g3v0266909, Lj0g3v0268089.2, Lj0g3v0268089.3, Lj0g3v0279309, Lj0g3v0286379, Lj0g3v0286609, Lj0g3v0286689,
Lj0g3v0288399, Lj0g3v0288409, Lj0g3v0294009, Lj0g3v0302409, Lj0g3v0306019, Lj0g3v0311239, Lj0g3v0312089, Lj0g3v0312129, Lj0g3v0312139, Lj0g3v0312699, Lj0g3v0315729, Lj0g3v0325969, Lj0g3v0331549, Lj0g3v0332219, Lj0g3v0333579, Lj0g3v0338439, Lj0g3v0350699, Lj0g3v0355479, Lj0g3v0355839, Lj0g3v0359549, Lj0g3v0362679, Lj0g3v0364339, Lj1g3v0112640, Lj1g3v0246860, Lj1g3v0268920,
Lj1g3v0416200, Lj1g3v0569170, Lj1g3v0913110, Lj1g3v1206710, Lj1g3v2156570, Lj1g3v2535000, Lj1g3v2535010, Lj1g3v2838140, Lj1g3v2940660, Lj1g3v3218010, Lj1g3v3529490, Lj1g3v3542700, Lj1g3v3690310, Lj1g3v3918090, Lj1g3v3978230, Lj1g3v4202410, Lj1g3v4226730, Lj1g3v4288760, Lj1g3v4350070, Lj1g3v4515930, Lj1g3v4729140, Lj1g3v4729150, Lj1g3v4729160, Lj1g3v4753140, Lj1g3v4957560,
Lj1g3v5010650, Lj2g3v0044950, Lj2g3v0091190, Lj2g3v0276740, Lj2g3v0473860, Lj2g3v0621620, Lj2g3v0658120, Lj2g3v0694710, Lj2g3v0981460, Lj2g3v0981470, Lj2g3v1034670, Lj2g3v1058110, Lj2g3v1105330, Lj2g3v1141820, Lj2g3v1241120, Lj2g3v1389280, Lj2g3v1439550, Lj2g3v1550110, Lj2g3v1576460, Lj2g3v1988650, Lj2g3v2220780, Lj2g3v2220790, Lj2g3v2365880, Lj2g3v2537500, Lj2g3v2657250,
Lj2g3v3261170, Lj2g3v3335060, Lj2g3v3339180, Lj2g3v3339190, Lj3g3v0428350, Lj3g3v0787270, Lj3g3v0838380, Lj3g3v0938070, Lj3g3v1238850, Lj3g3v1297180, Lj3g3v1662450, Lj3g3v2058580, Lj3g3v2414270, Lj3g3v2437610, Lj3g3v2480950, Lj3g3v2693140, Lj3g3v2928410, Lj3g3v2984990, Lj3g3v3087290, Lj3g3v3261500, Lj3g3v3363580, Lj3g3v3476800, Lj3g3v3476810, Lj3g3v3678800, Lj4g3v0072250,
Lj4g3v0072260, Lj4g3v0072280, Lj4g3v0072300, Lj4g3v0072330, Lj4g3v0073530, Lj4g3v0147770, Lj4g3v0166430, Lj4g3v0335870, Lj4g3v0450150, Lj4g3v0686480, Lj4g3v0880280, Lj4g3v1215080, Lj4g3v1314990, Lj4g3v1514840, Lj4g3v1771580, Lj4g3v1881970, Lj4g3v1893190, Lj4g3v2122850, Lj4g3v2140000, Lj4g3v2489550, Lj4g3v2628760, Lj4g3v2785670, Lj4g3v2803800, Lj4g3v2917610, Lj4g3v3014400,
Lj4g3v3015160, Lj4g3v3020570, Lj5g3v0035490, Lj5g3v0528870, Lj5g3v0539970, Lj5g3v0627020, Lj5g3v0710970, Lj5g3v0855870, Lj5g3v0931550, Lj5g3v0962950, Lj5g3v1003980, Lj5g3v1131830, Lj5g3v1177030, Lj5g3v1205500, Lj5g3v1498060, Lj5g3v1498070, Lj5g3v1535570, Lj5g3v1796890, Lj5g3v1811580, Lj5g3v1813870, Lj5g3v1815070, Lj5g3v2031900, Lj5g3v2112030, Lj5g3v2153860, Lj5g3v2183790,
Lj5g3v2183870, Lj5g3v2289040, Lj6g3v0014530, Lj6g3v0085420, Lj6g3v0364850, Lj6g3v0437330, Lj6g3v0469650, Lj6g3v0727730, Lj6g3v0753090.2, Lj6g3v0819020, Lj6g3v0819030, Lj6g3v0928860, Lj6g3v0961570, Lj6g3v1116220, Lj6g3v1160790, Lj6g3v1333240, Lj6g3v1422220, Lj6g3v1693560, Lj6g3v1753270, Lj6g3v2007040, Lj6g3v2258890, Lj6g3v2275160

Targets with a motif in a conserved element (899):
Lj0g3v0004569, Lj0g3v0004979, Lj0g3v0004989, Lj0g3v0006089, Lj0g3v0008219, Lj0g3v0013779, Lj0g3v0019439, Lj0g3v0019639, Lj0g3v0020729, Lj0g3v0026939, Lj0g3v0027019, Lj0g3v0027039, Lj0g3v0027049, Lj0g3v0028669, Lj0g3v0028679, Lj0g3v0028729, Lj0g3v0028739, Lj0g3v0028759, Lj0g3v0028799, Lj0g3v0028809, Lj0g3v0028839, Lj0g3v0028879, Lj0g3v0033069, Lj0g3v0039759, Lj0g3v0045779,
Lj0g3v0047109, Lj0g3v0047999, Lj0g3v0050619, Lj0g3v0056399, Lj0g3v0058649, Lj0g3v0059409, Lj0g3v0060729, Lj0g3v0064219, Lj0g3v0066669, Lj0g3v0076529, Lj0g3v0077199, Lj0g3v0077219, Lj0g3v0077239, Lj0g3v0078619, Lj0g3v0079239, Lj0g3v0079849, Lj0g3v0079999, Lj0g3v0081319, Lj0g3v0086109, Lj0g3v0088629, Lj0g3v0103399, Lj0g3v0108209, Lj0g3v0109839, Lj0g3v0109849, Lj0g3v0111529,
Lj0g3v0111539, Lj0g3v0113809, Lj0g3v0113949, Lj0g3v0113959, Lj0g3v0119049, Lj0g3v0121149, Lj0g3v0124789, Lj0g3v0125229, Lj0g3v0129579, Lj0g3v0129589, Lj0g3v0130079, Lj0g3v0130589, Lj0g3v0132549, Lj0g3v0133039, Lj0g3v0136449, Lj0g3v0136469, Lj0g3v0136479, Lj0g3v0140019, Lj0g3v0140389, Lj0g3v0141509, Lj0g3v0143009, Lj0g3v0145259, Lj0g3v0145829, Lj0g3v0145879, Lj0g3v0147889,
Lj0g3v0154969, Lj0g3v0159089, Lj0g3v0160259, Lj0g3v0160289, Lj0g3v0161459, Lj0g3v0164159, Lj0g3v0169149, Lj0g3v0172019, Lj0g3v0173989, Lj0g3v0177249, Lj0g3v0186669, Lj0g3v0188689, Lj0g3v0190409, Lj0g3v0192069, Lj0g3v0196639, Lj0g3v0200749, Lj0g3v0202899, Lj0g3v0205029, Lj0g3v0205579, Lj0g3v0207739, Lj0g3v0208029, Lj0g3v0213629, Lj0g3v0214419, Lj0g3v0214459, Lj0g3v0217489,
Lj0g3v0217509, Lj0g3v0219069, Lj0g3v0221949, Lj0g3v0223199.2, Lj0g3v0223199.3, Lj0g3v0227039, Lj0g3v0227459, Lj0g3v0230249, Lj0g3v0231089, Lj0g3v0234959, Lj0g3v0236259, Lj0g3v0236599, Lj0g3v0236609, Lj0g3v0240189, Lj0g3v0240209, Lj0g3v0240669, Lj0g3v0241739, Lj0g3v0242609, Lj0g3v0243119, Lj0g3v0250149, Lj0g3v0253109, Lj0g3v0254829, Lj0g3v0259029, Lj0g3v0259949, Lj0g3v0260529,
Lj0g3v0262629, Lj0g3v0266449, Lj0g3v0267869, Lj0g3v0268659, Lj0g3v0268679, Lj0g3v0269609, Lj0g3v0276199, Lj0g3v0277099, Lj0g3v0277109, Lj0g3v0281969, Lj0g3v0283469, Lj0g3v0283479, Lj0g3v0285809, Lj0g3v0287339, Lj0g3v0289289, Lj0g3v0289399, Lj0g3v0289869, Lj0g3v0290009, Lj0g3v0290209, Lj0g3v0290519, Lj0g3v0290629, Lj0g3v0290689, Lj0g3v0290729, Lj0g3v0290889, Lj0g3v0290909,
Lj0g3v0291029, Lj0g3v0291279, Lj0g3v0291479, Lj0g3v0291979, Lj0g3v0292009, Lj0g3v0292029, Lj0g3v0292069, Lj0g3v0292689, Lj0g3v0292829, Lj0g3v0293209, Lj0g3v0293639, Lj0g3v0293699, Lj0g3v0294179, Lj0g3v0294189, Lj0g3v0294259, Lj0g3v0294459, Lj0g3v0294989, Lj0g3v0295159, Lj0g3v0295559, Lj0g3v0296139, Lj0g3v0296559, Lj0g3v0297169, Lj0g3v0297319, Lj0g3v0297649, Lj0g3v0297899,
Lj0g3v0298169, Lj0g3v0298479, Lj0g3v0298599, Lj0g3v0298609, Lj0g3v0298629, Lj0g3v0298679, Lj0g3v0298799, Lj0g3v0298919, Lj0g3v0298999, Lj0g3v0299069, Lj0g3v0299739, Lj0g3v0300239, Lj0g3v0300739, Lj0g3v0300819, Lj0g3v0301189, Lj0g3v0301199, Lj0g3v0301209, Lj0g3v0301389, Lj0g3v0301919, Lj0g3v0302399, Lj0g3v0302719, Lj0g3v0302819, Lj0g3v0303409, Lj0g3v0303439, Lj0g3v0303459,
Lj0g3v0303629, Lj0g3v0304019, Lj0g3v0304399, Lj0g3v0305019, Lj0g3v0305099, Lj0g3v0305169, Lj0g3v0305259, Lj0g3v0305319, Lj0g3v0305509, Lj0g3v0305649, Lj0g3v0306049, Lj0g3v0306059, Lj0g3v0306069, Lj0g3v0306169, Lj0g3v0306429, Lj0g3v0306439, Lj0g3v0306549, Lj0g3v0306759, Lj0g3v0306889, Lj0g3v0306939, Lj0g3v0307199, Lj0g3v0307269, Lj0g3v0307339, Lj0g3v0307539, Lj0g3v0307829,
Lj0g3v0308069, Lj0g3v0308109, Lj0g3v0308529, Lj0g3v0308819, Lj0g3v0309199, Lj0g3v0309209, Lj0g3v0309219, Lj0g3v0309229, Lj0g3v0309239, Lj0g3v0309259, Lj0g3v0309269, Lj0g3v0309279, Lj0g3v0309319, Lj0g3v0309329, Lj0g3v0309399, Lj0g3v0309589, Lj0g3v0309619, Lj0g3v0310059, Lj0g3v0310129, Lj0g3v0310339, Lj0g3v0310349, Lj0g3v0310369, Lj0g3v0310409, Lj0g3v0310909, Lj0g3v0310919,
Lj0g3v0311059, Lj0g3v0311249, Lj0g3v0311279, Lj0g3v0311429, Lj0g3v0311459, Lj0g3v0311659, Lj0g3v0311759, Lj0g3v0312009, Lj0g3v0312789, Lj0g3v0313119, Lj0g3v0313419, Lj0g3v0314129, Lj0g3v0314219, Lj0g3v0314229, Lj0g3v0314659, Lj0g3v0314709, Lj0g3v0315259, Lj0g3v0315419, Lj0g3v0315429, Lj0g3v0315449, Lj0g3v0315469, Lj0g3v0315489, Lj0g3v0315829, Lj0g3v0316139, Lj0g3v0316189,
Lj0g3v0316199, Lj0g3v0316279, Lj0g3v0316519, Lj0g3v0316709, Lj0g3v0316779, Lj0g3v0316799, Lj0g3v0316999, Lj0g3v0317069, Lj0g3v0317409, Lj0g3v0317469, Lj0g3v0317609, Lj0g3v0317759, Lj0g3v0317769, Lj0g3v0317919, Lj0g3v0318059, Lj0g3v0318069, Lj0g3v0318829, Lj0g3v0318879, Lj0g3v0319189, Lj0g3v0319439, Lj0g3v0319479, Lj0g3v0319539, Lj0g3v0320159, Lj0g3v0320259, Lj0g3v0320299,
Lj0g3v0320349, Lj0g3v0320449, Lj0g3v0321099, Lj0g3v0321539, Lj0g3v0321619, Lj0g3v0321979, Lj0g3v0322079, Lj0g3v0322089, Lj0g3v0322129, Lj0g3v0322179, Lj0g3v0322249, Lj0g3v0322359, Lj0g3v0322499, Lj0g3v0322509, Lj0g3v0322889, Lj0g3v0322919, Lj0g3v0323029, Lj0g3v0323509, Lj0g3v0323539, Lj0g3v0323579, Lj0g3v0323949, Lj0g3v0324679, Lj0g3v0324689, Lj0g3v0324799, Lj0g3v0324809,
Lj0g3v0324879, Lj0g3v0324929, Lj0g3v0324949, Lj0g3v0324989, Lj0g3v0325189, Lj0g3v0325199, Lj0g3v0325429, Lj0g3v0325569, Lj0g3v0325849, Lj0g3v0326029, Lj0g3v0326279, Lj0g3v0326359, Lj0g3v0326559, Lj0g3v0326639, Lj0g3v0326699, Lj0g3v0326849, Lj0g3v0326959, Lj0g3v0327099, Lj0g3v0327269, Lj0g3v0327469, Lj0g3v0327529, Lj0g3v0327789, Lj0g3v0328209, Lj0g3v0328229, Lj0g3v0328239,
Lj0g3v0328289, Lj0g3v0328319, Lj0g3v0328329, Lj0g3v0328429, Lj0g3v0328479, Lj0g3v0328679, Lj0g3v0329219, Lj0g3v0329409, Lj0g3v0329459, Lj0g3v0329499, Lj0g3v0329519, Lj0g3v0330159, Lj0g3v0330179, Lj0g3v0330189, Lj0g3v0330199, Lj0g3v0330309, Lj0g3v0330939, Lj0g3v0331119, Lj0g3v0331199, Lj0g3v0331499, Lj0g3v0331579, Lj0g3v0331629, Lj0g3v0331929, Lj0g3v0332199, Lj0g3v0332769,
Lj0g3v0332779, Lj0g3v0332789, Lj0g3v0332809, Lj0g3v0332819, Lj0g3v0332829, Lj0g3v0332869, Lj0g3v0332899, Lj0g3v0333019, Lj0g3v0333399, Lj0g3v0333549, Lj0g3v0333739, Lj0g3v0333869, Lj0g3v0333939, Lj0g3v0334209, Lj0g3v0334809, Lj0g3v0334819, Lj0g3v0334969, Lj0g3v0335019, Lj0g3v0335049, Lj0g3v0335079, Lj0g3v0335119, Lj0g3v0335299, Lj0g3v0335579, Lj0g3v0335639, Lj0g3v0335789,
Lj0g3v0335809, Lj0g3v0335869, Lj0g3v0335879, Lj0g3v0336089, Lj0g3v0336549, Lj0g3v0336729, Lj0g3v0337029, Lj0g3v0337039, Lj0g3v0337129, Lj0g3v0337309, Lj0g3v0337399, Lj0g3v0337409, Lj0g3v0337429, Lj0g3v0337459, Lj0g3v0337519, Lj0g3v0337529, Lj0g3v0337869, Lj0g3v0338099, Lj0g3v0338189, Lj0g3v0338609, Lj0g3v0338739, Lj0g3v0338769, Lj0g3v0339039, Lj0g3v0339159, Lj0g3v0339509,
Lj0g3v0339769, Lj0g3v0339859, Lj0g3v0339879, Lj0g3v0339889, Lj0g3v0339929, Lj0g3v0339999, Lj0g3v0340089, Lj0g3v0340339, Lj0g3v0340409, Lj0g3v0340489, Lj0g3v0340819, Lj0g3v0340929, Lj0g3v0341009, Lj0g3v0341049.3, Lj0g3v0341099, Lj0g3v0341139, Lj0g3v0341729, Lj0g3v0342039, Lj0g3v0342059, Lj0g3v0342359, Lj0g3v0342489, Lj0g3v0342579, Lj0g3v0343139, Lj0g3v0343149, Lj0g3v0343629,
Lj0g3v0343959, Lj0g3v0344069, Lj0g3v0344859, Lj0g3v0345169, Lj0g3v0345399, Lj0g3v0345499, Lj0g3v0345669, Lj0g3v0345799, Lj0g3v0346169, Lj0g3v0346339, Lj0g3v0346459, Lj0g3v0346789, Lj0g3v0346919, Lj0g3v0347089, Lj0g3v0347119, Lj0g3v0347129, Lj0g3v0347519, Lj0g3v0347529, Lj0g3v0347569, Lj0g3v0347779, Lj0g3v0347889, Lj0g3v0348249, Lj0g3v0348429, Lj0g3v0348539, Lj0g3v0348549,
Lj0g3v0348619, Lj0g3v0348989, Lj0g3v0349889, Lj0g3v0349969, Lj0g3v0350639, Lj0g3v0351219, Lj0g3v0351249, Lj0g3v0351539, Lj0g3v0351549, Lj0g3v0351769, Lj0g3v0351809, Lj0g3v0351819, Lj0g3v0352029, Lj0g3v0352119, Lj0g3v0352719, Lj0g3v0352859, Lj0g3v0353019, Lj0g3v0353319, Lj0g3v0353339, Lj0g3v0353469, Lj0g3v0353729, Lj0g3v0353759, Lj0g3v0353879, Lj0g3v0353909, Lj0g3v0353929,
Lj0g3v0354099, Lj0g3v0354589, Lj0g3v0354629, Lj0g3v0354879, Lj0g3v0355369, Lj0g3v0355559, Lj0g3v0355699, Lj0g3v0355719, Lj0g3v0355739, Lj0g3v0355799, Lj0g3v0356459, Lj0g3v0356719, Lj0g3v0356989, Lj0g3v0357129, Lj0g3v0357159, Lj0g3v0357209, Lj0g3v0357279, Lj0g3v0357369, Lj0g3v0357509, Lj0g3v0357699, Lj0g3v0357889, Lj0g3v0357939, Lj0g3v0358149, Lj0g3v0358159, Lj0g3v0358469,
Lj0g3v0358749, Lj0g3v0359049, Lj0g3v0359169, Lj0g3v0359289, Lj0g3v0359479, Lj0g3v0360939, Lj0g3v0361139, Lj0g3v0361639, Lj0g3v0361739, Lj0g3v0361829, Lj0g3v0361979, Lj0g3v0362219, Lj0g3v0362449, Lj0g3v0362939, Lj0g3v0362969, Lj0g3v0363019, Lj0g3v0363299, Lj0g3v0363599, Lj0g3v0363999, Lj0g3v0364199, Lj1g3v0094970, Lj1g3v0094980, Lj1g3v0095010, Lj1g3v0095040, Lj1g3v0095080,
Lj1g3v0095090, Lj1g3v0095100, Lj1g3v0095340, Lj1g3v0116390, Lj1g3v0261800, Lj1g3v0261810, Lj1g3v0261820, Lj1g3v0261900, Lj1g3v0265410, Lj1g3v0296920, Lj1g3v0317990, Lj1g3v0318840, Lj1g3v0330940, Lj1g3v0627420, Lj1g3v0672340, Lj1g3v0775750, Lj1g3v0998710, Lj1g3v1032210, Lj1g3v1079490, Lj1g3v1123970, Lj1g3v1207870, Lj1g3v1318140, Lj1g3v1318160, Lj1g3v1377680, Lj1g3v1388160,
Lj1g3v1464110, Lj1g3v1585820, Lj1g3v1648780, Lj1g3v1651330, Lj1g3v1720190, Lj1g3v1787420, Lj1g3v1787430, Lj1g3v1816600, Lj1g3v1816610, Lj1g3v1911760, Lj1g3v1912870, Lj1g3v1932490, Lj1g3v2052990, Lj1g3v2067550, Lj1g3v2110450, Lj1g3v2139650, Lj1g3v2139660, Lj1g3v2156590, Lj1g3v2195310, Lj1g3v2298630, Lj1g3v2299650, Lj1g3v2299660, Lj1g3v2327890, Lj1g3v2373590, Lj1g3v2373600,
Lj1g3v2811580, Lj1g3v2823890, Lj1g3v2952250, Lj1g3v2975970, Lj1g3v2975980, Lj1g3v3329000, Lj1g3v3330570, Lj1g3v3330620, Lj1g3v3330640, Lj1g3v3330650, Lj1g3v3381430, Lj1g3v3389010, Lj1g3v3443790, Lj1g3v3833830, Lj1g3v3891950, Lj1g3v3891960, Lj1g3v3932460, Lj1g3v3932480, Lj1g3v3975060, Lj1g3v4012770, Lj1g3v4093380, Lj1g3v4093410, Lj1g3v4141670, Lj1g3v4202360, Lj1g3v4361110,
Lj1g3v4446650, Lj1g3v4554560, Lj1g3v4554570, Lj1g3v4657810, Lj1g3v4703030, Lj1g3v4717250, Lj1g3v4725830, Lj1g3v4830640, Lj1g3v4830650, Lj1g3v4835130, Lj1g3v4864240, Lj1g3v4916320, Lj1g3v4955400, Lj1g3v4998460, Lj1g3v5021220, Lj1g3v5035060, Lj2g3v0027980, Lj2g3v0146670, Lj2g3v0167110, Lj2g3v0344990, Lj2g3v0345020, Lj2g3v0415210, Lj2g3v0435600, Lj2g3v0550000, Lj2g3v0604110,
Lj2g3v0609630, Lj2g3v0609640, Lj2g3v0621490, Lj2g3v0636050, Lj2g3v0690230, Lj2g3v0690300, Lj2g3v0690310, Lj2g3v0795740, Lj2g3v0795750, Lj2g3v0911630, Lj2g3v1012820, Lj2g3v1012830, Lj2g3v1366050, Lj2g3v1369270, Lj2g3v1454940, Lj2g3v1457600, Lj2g3v1468600, Lj2g3v1536120, Lj2g3v1695200, Lj2g3v1695210, Lj2g3v1757360, Lj2g3v1758490, Lj2g3v1768680, Lj2g3v1828610, Lj2g3v1929900,
Lj2g3v1988760, Lj2g3v2001610, Lj2g3v2002010, Lj2g3v2002760, Lj2g3v2016220, Lj2g3v2016240, Lj2g3v2088420, Lj2g3v2089770, Lj2g3v2171700, Lj2g3v2339470, Lj2g3v2532280, Lj2g3v2647220, Lj2g3v2647230, Lj2g3v2771280, Lj2g3v2904560, Lj2g3v2925120, Lj2g3v2948510, Lj2g3v2971700, Lj2g3v3007540, Lj2g3v3149220, Lj2g3v3224520, Lj2g3v3303500, Lj2g3v3337350, Lj3g3v0105890, Lj3g3v0273620,
Lj3g3v0275840, Lj3g3v0306870, Lj3g3v0306880, Lj3g3v0323570, Lj3g3v0336720, Lj3g3v0338900, Lj3g3v0423930, Lj3g3v0582180, Lj3g3v0679240, Lj3g3v0681820, Lj3g3v0681830, Lj3g3v0718720, Lj3g3v0766040, Lj3g3v0823570, Lj3g3v0823580, Lj3g3v0838340, Lj3g3v0938040, Lj3g3v0950480, Lj3g3v1101630, Lj3g3v1113010, Lj3g3v1238820, Lj3g3v1295710, Lj3g3v1378310, Lj3g3v1378320, Lj3g3v1603900,
Lj3g3v1831980, Lj3g3v1831990, Lj3g3v1855650, Lj3g3v2340930, Lj3g3v2340960, Lj3g3v2453370, Lj3g3v2466520, Lj3g3v2515300, Lj3g3v2517670, Lj3g3v2575570, Lj3g3v2576080, Lj3g3v2576080.3, Lj3g3v2576830, Lj3g3v2736240, Lj3g3v2809890, Lj3g3v2838420, Lj3g3v2902980, Lj3g3v2905160, Lj3g3v2906190, Lj3g3v2908390, Lj3g3v2995680, Lj3g3v3006200, Lj3g3v3056700, Lj3g3v3082290, Lj3g3v3240010.2,
Lj3g3v3527060, Lj3g3v3527240, Lj3g3v3553980, Lj3g3v3639640, Lj4g3v0072420, Lj4g3v0109440, Lj4g3v0120310, Lj4g3v0149020, Lj4g3v0149060, Lj4g3v0211250, Lj4g3v0213360, Lj4g3v0213390, Lj4g3v0213420, Lj4g3v0213440, Lj4g3v0213480, Lj4g3v0213500, Lj4g3v0213510, Lj4g3v0473750, Lj4g3v0473780, Lj4g3v0473790, Lj4g3v0484170, Lj4g3v0484200, Lj4g3v0484210, Lj4g3v0573940, Lj4g3v0588830,
Lj4g3v0644000, Lj4g3v0654400, Lj4g3v0961060, Lj4g3v0986760, Lj4g3v1273690, Lj4g3v1288490, Lj4g3v1330230, Lj4g3v1388450, Lj4g3v1388460, Lj4g3v1440920, Lj4g3v1560470, Lj4g3v1604480, Lj4g3v1970880, Lj4g3v1972100, Lj4g3v2017240, Lj4g3v2020470, Lj4g3v2094900, Lj4g3v2094910, Lj4g3v2095020, Lj4g3v2121650, Lj4g3v2139380, Lj4g3v2139390, Lj4g3v2249020, Lj4g3v2295510, Lj4g3v2526040,
Lj4g3v2539190, Lj4g3v2692470, Lj4g3v2693610, Lj4g3v2730320, Lj4g3v2730340, Lj4g3v2742910, Lj4g3v2742930, Lj4g3v2820120, Lj4g3v2917560, Lj4g3v2917570, Lj4g3v2973670, Lj4g3v3017340, Lj4g3v3092820, Lj4g3v3095010, Lj4g3v3099310, Lj4g3v3099500, Lj4g3v3114060, Lj4g3v3114360, Lj4g3v3114410, Lj4g3v3114470, Lj5g3v0080900, Lj5g3v0087400, Lj5g3v0105980, Lj5g3v0106000, Lj5g3v0106010,
Lj5g3v0106020, Lj5g3v0296180, Lj5g3v0308890, Lj5g3v0308950, Lj5g3v0308960, Lj5g3v0308990, Lj5g3v0309120, Lj5g3v0404850, Lj5g3v0422430, Lj5g3v0444870, Lj5g3v0614610, Lj5g3v0614620, Lj5g3v0616350, Lj5g3v0658330, Lj5g3v0724630, Lj5g3v0802980, Lj5g3v0998690, Lj5g3v0998850, Lj5g3v1015200, Lj5g3v1015230, Lj5g3v1207850, Lj5g3v1207950, Lj5g3v1207960, Lj5g3v1249840, Lj5g3v1453360,
Lj5g3v1597270, Lj5g3v1699300, Lj5g3v1793480, Lj5g3v1864520, Lj5g3v1875180, Lj5g3v1875190, Lj5g3v1927350, Lj5g3v1958050, Lj5g3v2027130, Lj5g3v2027250, Lj5g3v2045850, Lj5g3v2183640, Lj5g3v2246110, Lj5g3v2258500, Lj5g3v2258550, Lj5g3v2258560, Lj6g3v0000090, Lj6g3v0000100, Lj6g3v0434010, Lj6g3v0597010, Lj6g3v0740000, Lj6g3v0740010, Lj6g3v0842470, Lj6g3v0842480, Lj6g3v1088810,
Lj6g3v1093630, Lj6g3v1126350, Lj6g3v1138480, Lj6g3v1302950, Lj6g3v1302980, Lj6g3v1318490, Lj6g3v1318500, Lj6g3v1491470, Lj6g3v1675410, Lj6g3v1693300, Lj6g3v1693310, Lj6g3v1693330, Lj6g3v1693350, Lj6g3v1693380, Lj6g3v1693470, Lj6g3v1879920, Lj6g3v1934010, Lj6g3v1968090, Lj6g3v2156560, Lj6g3v2192070, Lj6g3v2274660, Lj6g3v2274950, Ljchlorog3v0010780, Ljmitog3v0000120
